Alpha-ribazole biosynthesis in Velazquezella soli

Class: Nucleoside biosynthesis. Proteins placed by automatic annotation (unreviewed entries).

Sub-pathway: alpha-ribazole from 5,6-dimethylbenzimidazole
Step 1 of 2: nicotinate-nucleotide--dimethylbenzimidazole phosphoribosyltransferase (EC 2.4.2.21). Genes: cobT (F4695_000156, A0A7X0MPK4)
  5,6-dimethylbenzimidazole + nicotinate beta-D-ribonucleotide = alpha-ribazole 5'-phosphate + nicotinate + H(+) [RHEA:11196]
